GDP-mannose biosynthesis

Organism: Cannabis sativa Purple Kush
Source: Csativa_pkCyc enzyme list, placed on PMN pathways by enzyme name (computationally predicted pathway/genome database)

Identifier: PWY-5659
Pathway class: GDP-sugar Biosynthesis
Linked pathways: GDP-α-D-mannose -> GDP-L-fucose biosynthesis I (from GDP-D-mannose)
Evidence in the reference record: experimental

Summary (from the reference record of this pathway):
General Information: Most of the carbon fixed by higher plants is used in the the synthesis of the cell wall. In addition, smaller amounts are also incorporated into a variety of glycosylated molecules, such as glycoproteins, proteoglycans and glycolipids. The enzymes involved in the synthesis of these molecules are known as glycosyltransferases, which utilize nucleoside 5'-diphospho-sugars (also known as or NTP-sugars, sugar nucleotides or nucleotide sugars) as donor substrates. Two of the major points of synthesis of NTP-sugars are the synthesis of UDP-D-glucose and GDP-α-D-mannose, from which most other NTP-sugars are derived. GDP-α-D-mannose is synthesized from α-D-mannose 1-phosphate and GTP by a GDP-mannose pyrophosphorylase. GDP-mannose is a precursor for a number of other GDP-sugars including GDP-L-fucose and GDP-β-L-galactose, the latter being involved in ascorbic acid (vitamin C) biosynthesis (see L-ascorbate biosynthesis I (L-galactose pathway)). Furthermore, GDP-mannose is important for the addition of mannose residues to cell wall molecules [PMID 11226227], as well as a precursor of GDP-fucose (see GDP-L-fucose biosynthesis I (from GDP-D-mannose)), which is used to add fucose residues [PMID 10373113, 11226227].

Steps:
1. α-D-glucose 6-phosphate <=> β-D-fructofuranose 6-phosphate (EC 5.3.1.9; PGLUCISOM-RXN)
   enzyme: glucose-6-phosphate isomerase, encoded by PK01356.1, PK12910.1, PK06821.1
2. β-D-fructofuranose 6-phosphate <=> D-mannopyranose 6-phosphate (EC 5.3.1.8; MANNPISOM-RXN)
   enzyme: mannose-6-phosphate isomerase, encoded by PK09925.1
3. D-mannopyranose 6-phosphate => α-D-mannose 1-phosphate (EC 5.4.2.8; PHOSMANMUT-RXN)
   enzyme: phosphomannomutase, encoded by PK13253.1, PK11758.1, PK04473.1
4. H+ + α-D-mannose 1-phosphate + GTP => GDP-α-D-mannose + diphosphate (EC 2.7.7.13; 2.7.7.13-RXN)
   enzyme: mannose-1-phosphate guanylyltransferase, encoded by PK04237.1, PK12515.1, PK00771.1, PK19545.1

Genes (11): PK01356.1, PK12910.1, PK06821.1, PK09925.1, PK13253.1, PK11758.1, PK04473.1, PK04237.1, PK12515.1, PK00771.1, PK19545.1
